Acetyl-CoA biosynthesis in Antarctobacter heliothermus

Class: Metabolic intermediate biosynthesis. Proteins placed by automatic annotation (unreviewed entries).

Sub-pathway: acetyl-CoA from acetate
Step 1 of 2: acetate kinase (EC 2.7.2.1). Genes: ackA (ANTHELSMS3_00855, A0A222E0A3), ackA (ANTHELSMS3_03762, A0A222E851)
  acetate + ATP = acetyl phosphate + ADP [RHEA:11352]
